Prupe.3G299000 targets
Prunus persica, PlantRegMap

Method: promoter scan with the factor's binding motif, no further support

Genes with the motif in their promoter (577):
Prupe.1G002100, Prupe.1G006400, Prupe.1G017100, Prupe.1G017300, Prupe.1G017800, Prupe.1G023300, Prupe.1G023400, Prupe.1G027900, Prupe.1G028300, Prupe.1G040900, Prupe.1G051600, Prupe.1G060400, Prupe.1G064900, Prupe.1G066100, Prupe.1G066300, Prupe.1G070000, Prupe.1G073800, Prupe.1G087900, Prupe.1G091900, Prupe.1G093700, Prupe.1G097500, Prupe.1G098900, Prupe.1G101800, Prupe.1G102700, Prupe.1G110800,
Prupe.1G117200, Prupe.1G123300, Prupe.1G133500, Prupe.1G135600, Prupe.1G139600, Prupe.1G154400, Prupe.1G156000, Prupe.1G163700, Prupe.1G165300, Prupe.1G166400, Prupe.1G167700, Prupe.1G171000, Prupe.1G178200, Prupe.1G179300, Prupe.1G202000, Prupe.1G202300, Prupe.1G203400, Prupe.1G205400, Prupe.1G211400, Prupe.1G212400, Prupe.1G213400, Prupe.1G218600, Prupe.1G220000, Prupe.1G221400, Prupe.1G224000,
Prupe.1G224800, Prupe.1G234000, Prupe.1G237100, Prupe.1G239000, Prupe.1G243100, Prupe.1G248500, Prupe.1G250300, Prupe.1G251800, Prupe.1G255200, Prupe.1G255900, Prupe.1G258200, Prupe.1G262100, Prupe.1G264000, Prupe.1G282600, Prupe.1G285600, Prupe.1G293300, Prupe.1G293400, Prupe.1G301700, Prupe.1G304300, Prupe.1G308900, Prupe.1G312200, Prupe.1G319500, Prupe.1G323700, Prupe.1G325400, Prupe.1G327500,
Prupe.1G328000, Prupe.1G331900, Prupe.1G332200, Prupe.1G336400, Prupe.1G337400, Prupe.1G342400, Prupe.1G349300, Prupe.1G355400, Prupe.1G356100, Prupe.1G367700, Prupe.1G369700, Prupe.1G370500, Prupe.1G377300, Prupe.1G381200, Prupe.1G384100, Prupe.1G385700, Prupe.1G387700, Prupe.1G394900, Prupe.1G398200, Prupe.1G402100, Prupe.1G409200, Prupe.1G418400, Prupe.1G423500, Prupe.1G423600, Prupe.1G426400,
Prupe.1G431400, Prupe.1G432400, Prupe.1G438900, Prupe.1G454700, Prupe.1G468300, Prupe.1G469200, Prupe.1G480100, Prupe.1G483400, Prupe.1G494900, Prupe.1G497300, Prupe.1G497500, Prupe.1G502300, Prupe.1G502500, Prupe.1G505500, Prupe.1G508200, Prupe.1G509200, Prupe.1G510300, Prupe.1G511900, Prupe.1G512000, Prupe.1G514700, Prupe.1G517900, Prupe.1G526700, Prupe.1G531300, Prupe.1G531400, Prupe.1G554400,
Prupe.1G558100, Prupe.1G563300, Prupe.1G564400, Prupe.1G567700, Prupe.1G569000, Prupe.1G574500, Prupe.1G578700, Prupe.1G580400, Prupe.1G583400, Prupe.1G583500, Prupe.1G586500, Prupe.1G586600, Prupe.2G010700, Prupe.2G017800, Prupe.2G026300, Prupe.2G029600, Prupe.2G036700, Prupe.2G037100, Prupe.2G037800, Prupe.2G039600, Prupe.2G039800, Prupe.2G039900, Prupe.2G040500, Prupe.2G045400, Prupe.2G047000,
Prupe.2G054000, Prupe.2G078400, Prupe.2G110100, Prupe.2G112800, Prupe.2G113500, Prupe.2G113600, Prupe.2G118800, Prupe.2G124600, Prupe.2G127600, Prupe.2G137300, Prupe.2G139900, Prupe.2G157400, Prupe.2G158500, Prupe.2G159100, Prupe.2G160600, Prupe.2G161800, Prupe.2G163000, Prupe.2G177400, Prupe.2G182900, Prupe.2G183300, Prupe.2G186700, Prupe.2G187700, Prupe.2G192900, Prupe.2G207400, Prupe.2G212600,
Prupe.2G214400, Prupe.2G219800, Prupe.2G240100, Prupe.2G240900, Prupe.2G248100, Prupe.2G265300, Prupe.2G298500, Prupe.2G298800, Prupe.2G301800, Prupe.2G303000, Prupe.2G319200, Prupe.2G320900, Prupe.2G328400, Prupe.3G001700, Prupe.3G003100, Prupe.3G008500, Prupe.3G009800, Prupe.3G038300, Prupe.3G038500, Prupe.3G045900, Prupe.3G046000, Prupe.3G055700, Prupe.3G057400, Prupe.3G061200, Prupe.3G064700,
Prupe.3G064900, Prupe.3G066800, Prupe.3G081600, Prupe.3G095200, Prupe.3G099200, Prupe.3G101900, Prupe.3G106700, Prupe.3G107300, Prupe.3G135700, Prupe.3G135900, Prupe.3G140200, Prupe.3G148700, Prupe.3G149400, Prupe.3G155300, Prupe.3G155900, Prupe.3G163500, Prupe.3G167400, Prupe.3G172800, Prupe.3G176900, Prupe.3G178200, Prupe.3G180200, Prupe.3G180400, Prupe.3G188100, Prupe.3G190400, Prupe.3G193800,
Prupe.3G197300, Prupe.3G209400, Prupe.3G210400, Prupe.3G212900, Prupe.3G217200, Prupe.3G220100, Prupe.3G225300, Prupe.3G236500, Prupe.3G237000, Prupe.3G237800, Prupe.3G242200, Prupe.3G246300, Prupe.3G249700, Prupe.3G250900, Prupe.3G259900, Prupe.3G260000, Prupe.3G260200, Prupe.3G265600, Prupe.3G279000, Prupe.3G284900, Prupe.3G291600, Prupe.3G293100, Prupe.3G295700, Prupe.3G297500, Prupe.3G299600,
Prupe.3G305900, Prupe.3G306400, Prupe.3G306700, Prupe.3G310400, Prupe.3G310600, Prupe.3G310700, Prupe.3G311100, Prupe.3G311200, Prupe.3G313300, Prupe.4G001600, Prupe.4G007000, Prupe.4G009400, Prupe.4G012500, Prupe.4G027900, Prupe.4G035200, Prupe.4G038200, Prupe.4G048500, Prupe.4G057400, Prupe.4G058000, Prupe.4G063900, Prupe.4G066500, Prupe.4G070000, Prupe.4G076500, Prupe.4G079100, Prupe.4G087700,
Prupe.4G101600, Prupe.4G101800, Prupe.4G101900, Prupe.4G104600, Prupe.4G105200, Prupe.4G109900, Prupe.4G114500, Prupe.4G116200, Prupe.4G128800, Prupe.4G129200, Prupe.4G137800, Prupe.4G140700, Prupe.4G147100, Prupe.4G149500, Prupe.4G150300, Prupe.4G165500, Prupe.4G168600, Prupe.4G171200, Prupe.4G171400, Prupe.4G183100, Prupe.4G185300, Prupe.4G187800, Prupe.4G193900, Prupe.4G204900, Prupe.4G207900,
Prupe.4G210300, Prupe.4G210900, Prupe.4G213500, Prupe.4G224200, Prupe.4G227300, Prupe.4G242900, Prupe.4G245500, Prupe.4G252800, Prupe.4G254500, Prupe.4G254600, Prupe.4G257200, Prupe.4G257500, Prupe.4G261000, Prupe.4G262100, Prupe.4G263400, Prupe.4G283900, Prupe.4G285300, Prupe.4G286700, Prupe.5G003900, Prupe.5G007500, Prupe.5G037000, Prupe.5G037200, Prupe.5G041500, Prupe.5G044300, Prupe.5G045200,
Prupe.5G045300, Prupe.5G045500, Prupe.5G057300, Prupe.5G063300, Prupe.5G065100, Prupe.5G066700, Prupe.5G067500, Prupe.5G073900, Prupe.5G074900, Prupe.5G077000, Prupe.5G078100, Prupe.5G078400, Prupe.5G080800, Prupe.5G086800, Prupe.5G090600, Prupe.5G100900, Prupe.5G109300, Prupe.5G127300, Prupe.5G129800, Prupe.5G135500, Prupe.5G161800, Prupe.5G165000, Prupe.5G171800, Prupe.5G173800, Prupe.5G176000,
Prupe.5G178300, Prupe.5G178400, Prupe.5G181300, Prupe.5G184800, Prupe.5G198600, Prupe.5G200000, Prupe.5G204300, Prupe.5G206300, Prupe.5G212800, Prupe.5G217500, Prupe.5G236900, Prupe.5G238300, Prupe.5G245200, Prupe.6G002400, Prupe.6G002500, Prupe.6G002900, Prupe.6G005900, Prupe.6G015900, Prupe.6G019800, Prupe.6G022300, Prupe.6G022500, Prupe.6G030200, Prupe.6G035700, Prupe.6G040400, Prupe.6G040600,
Prupe.6G050100, Prupe.6G055000, Prupe.6G071400, Prupe.6G074200, Prupe.6G077900, Prupe.6G078000, Prupe.6G082900, Prupe.6G084400, Prupe.6G085300, Prupe.6G085900, Prupe.6G090000, Prupe.6G100200, Prupe.6G102800, Prupe.6G106400, Prupe.6G114800, Prupe.6G120400, Prupe.6G129600, Prupe.6G134700, Prupe.6G137600, Prupe.6G138700, Prupe.6G141300, Prupe.6G146600, Prupe.6G151500, Prupe.6G158200, Prupe.6G158400,
Prupe.6G166200, Prupe.6G172100, Prupe.6G185700, Prupe.6G193800, Prupe.6G193900, Prupe.6G196200, Prupe.6G202600, Prupe.6G206600, Prupe.6G206800, Prupe.6G206900, Prupe.6G218700, Prupe.6G222300, Prupe.6G226400, Prupe.6G227800, Prupe.6G230500, Prupe.6G233900, Prupe.6G244400, Prupe.6G249600, Prupe.6G249700, Prupe.6G258700, Prupe.6G265400, Prupe.6G268700, Prupe.6G270400, Prupe.6G270700, Prupe.6G275200,
Prupe.6G286200, Prupe.6G287500, Prupe.6G292100, Prupe.6G294100, Prupe.6G297200, Prupe.6G297600, Prupe.6G299600, Prupe.6G301600, Prupe.6G306200, Prupe.6G311000, Prupe.6G313200, Prupe.6G313300, Prupe.6G316900, Prupe.6G318300, Prupe.6G334400, Prupe.6G341500, Prupe.6G343900, Prupe.6G354400, Prupe.6G354500, Prupe.6G355400, Prupe.6G359400, Prupe.6G361200, Prupe.6G361700, Prupe.6G364000, Prupe.6G366200,
Prupe.7G002000, Prupe.7G002900, Prupe.7G004200, Prupe.7G005300, Prupe.7G008200, Prupe.7G008800, Prupe.7G017700, Prupe.7G019600, Prupe.7G023500, Prupe.7G025200, Prupe.7G025300, Prupe.7G028500, Prupe.7G031300, Prupe.7G034300, Prupe.7G041500, Prupe.7G051700, Prupe.7G052000, Prupe.7G058600, Prupe.7G067600, Prupe.7G068200, Prupe.7G069400, Prupe.7G071000, Prupe.7G071100, Prupe.7G071200, Prupe.7G071300,
Prupe.7G071400, Prupe.7G086500, Prupe.7G094100, Prupe.7G098800, Prupe.7G100300, Prupe.7G122500, Prupe.7G123600, Prupe.7G124600, Prupe.7G125500, Prupe.7G130400, Prupe.7G132000, Prupe.7G135400, Prupe.7G139000, Prupe.7G143400, Prupe.7G149400, Prupe.7G158900, Prupe.7G166900, Prupe.7G167500, Prupe.7G171600, Prupe.7G174700, Prupe.7G180700, Prupe.7G183300, Prupe.7G190600, Prupe.7G193000, Prupe.7G193900,
Prupe.7G196700, Prupe.7G196800, Prupe.7G200300, Prupe.7G208300, Prupe.7G213400, Prupe.7G213500, Prupe.7G233700, Prupe.7G235100, Prupe.7G235200, Prupe.7G235300, Prupe.7G250500, Prupe.7G251700, Prupe.7G267200, Prupe.7G267500, Prupe.7G269000, Prupe.7G271500, Prupe.8G016100, Prupe.8G017400, Prupe.8G017500, Prupe.8G021800, Prupe.8G024400, Prupe.8G025700, Prupe.8G026000, Prupe.8G026300, Prupe.8G027500,
Prupe.8G031200, Prupe.8G035900, Prupe.8G048500, Prupe.8G053600, Prupe.8G060300, Prupe.8G062800, Prupe.8G065600, Prupe.8G065800, Prupe.8G066000, Prupe.8G066100, Prupe.8G077900, Prupe.8G087600, Prupe.8G089900, Prupe.8G099200, Prupe.8G102200, Prupe.8G105000, Prupe.8G105100, Prupe.8G105800, Prupe.8G119800, Prupe.8G126400, Prupe.8G129200, Prupe.8G129300, Prupe.8G135300, Prupe.8G136600, Prupe.8G142400,
Prupe.8G143700, Prupe.8G146800, Prupe.8G148000, Prupe.8G156600, Prupe.8G158500, Prupe.8G169200, Prupe.8G176900, Prupe.8G182300, Prupe.8G187500, Prupe.8G193800, Prupe.8G195000, Prupe.8G202900, Prupe.8G205600, Prupe.8G210300, Prupe.8G210600, Prupe.8G212200, Prupe.8G213200, Prupe.8G236300, Prupe.8G240100, Prupe.8G246700, Prupe.8G249200, Prupe.8G249800, Prupe.8G257200, Prupe.8G263400, Prupe.8G267100,
Prupe.8G269900, Prupe.I003900
